MapMan bin: Cytoskeleton organisation > nuclear dynamics > nuclear envelope to cytoskeleton bridging > actin cytoskeleton connecting factor (SINE)
Species: Brachypodium distachyon
Database: MapMan bin assignment (PLAZA 5.0)
Identifier: 20.4.1.1
Parent bin: Cytoskeleton organisation > nuclear dynamics > nuclear envelope to cytoskeleton bridging

Genes assigned to this bin (2):
- LOC100839747 (protein SINE1)
- LOC100829845 (protein SINE1)
